Pathway: PPAR signaling pathway - Aquila chrysaetos chrysaetos (golden eagle)
KEGG pathway achc03320
Organism: Aquila chrysaetos chrysaetos (golden eagle) (Eukaryotes > Animals > Birds > Accipitriformes)
Derived from the reference map by orthology, which does not show that the pathway is active here.
Class: Organismal Systems > Endocrine system

Peroxisome proliferator-activated receptors (PPARs) are nuclear hormone receptors that are activated by fatty acids and their derivatives. PPAR has three subtypes (PPARalpha, beta/delta, and gamma) showing different expression patterns in vertebrates. Each of them is encoded in a separate gene and binds fatty acids and eicosanoids. PPARalpha plays a role in the clearance of circulating or cellular lipids via the regulation of gene expression involved in lipid metabolism in liver and skeletal muscle. PPARbeta/delta is involved in lipid oxidation and cell proliferation. PPARgamma promotes adipocyte differentiation to enhance blood glucose uptake.

## Interactions and regulation (reference wiring, genes placed by orthology)
- Leukotriene B4/8(S)-HETE activates PPARA by phosphorylation.
- 9-cis-Retinoic acid activates RXRA/RXRG by phosphorylation.
- The complex of PPARA + RXRA/RXRG induces expression of HMGCS1/HMGCS2/121232760 [HMGCS], APOA1, 115346331 [APOA2], APOC3, APOA5, PLTP, ME1/ME3, SCD5/SCD, FADS2, 115340134 [CYP7A1], 115338885 [CYP8B1], NR1H3, DBI, FABP1, SLC27A4/SLC27A1, LPL, ACSL4 group (ACSL4, ACSL6, ACSL1, ACSL3, ACSL5, ACSBG1, ACSBG2), EHHADH, ACAA1, SCP2, ACOX1/ACOX3/ACOX2, CPT1A/CPT1B, CPT2, ACADM/115341277 [ACADM] and ANGPTL4.
- The complex of PPARD + RXRA/RXRG induces expression of FABP3, CPT1A/CPT1B, ACADL, LPL, ACOX1/ACOX3/ACOX2, ANGPTL4, ILK, PDPK1 and UBC.
- 9(S)-HODE/13(S)-HODE activates PPARG by phosphorylation.
- The complex of PPARG + RXRA/RXRG induces expression of SCD5/SCD, NR1H3, 115342636 [CYP27A1], SLC27A4/SLC27A1, CD36, LPL, 115352404 [OLR1], ACSL4 group, CPT1A/CPT1B, ANGPTL4, PLIN1/PLIN2, 115340696 [FABP4], ADIPOQ, SORBS1, 115353351 [MMP1], PCK1/115338139 [pckA], 115336969 [AQP7] and GK.

## Genes
- CD36 (115341892): platelet glycoprotein 4 [K06259]
- SLC27A4 (115335322): long-chain fatty acid transport protein 4 [K08745; EC 6.2.1.-]
- SLC27A1 (115348523): long-chain fatty acid transport protein 1 [K08745; EC 6.2.1.-]
- SLC27A5 (115337802): bile acyl-CoA synthetase [K08746; EC 6.2.1.-, 6.2.1.3]
- SLC27A2 (115342301): very long-chain acyl-CoA synthetase isoform X1 [K08746; EC 6.2.1.-, 6.2.1.3]
- SLC27A6 (115337250): long-chain fatty acid transport protein 6 isoform X1 [K08749]
- FABP1 (115341047): fatty acid-binding protein, liver [K08750]
- FABP2 (115346064): fatty acid-binding protein, intestinal [K08751]
- FABP3 (115351924): fatty acid-binding protein, heart [K08752]
- 115340696: fatty acid-binding protein, adipocyte [K08753]
- 115340690: fatty acid-binding protein 5 [K08754]
- FABP6 (115333991): gastrotropin isoform X2 [K08755]
- FABP7 (115337026): fatty acid-binding protein, brain [K08756]
- PPARA (115352533): peroxisome proliferator-activated receptor alpha isoform X1 [K07294]
- RXRA (115334986): retinoic acid receptor RXR-alpha isoform X1 [K08524]
- RXRG (115349356): retinoic acid receptor RXR-gamma isoform X1 [K08526]
- PPARD (115334822): peroxisome proliferator-activated receptor delta isoform X1 [K04504]
- PPARG (115333378): peroxisome proliferator-activated receptor gamma [K08530]
- HMGCS1 (115337475): hydroxymethylglutaryl-CoA synthase, cytoplasmic isoform X1 [K01641; EC 2.3.3.10]
- HMGCS2 (115349562): hydroxymethylglutaryl-CoA synthase, mitochondrial [K01641; EC 2.3.3.10]
- 121232760: hydroxymethylglutaryl-CoA synthase, cytoplasmic-like isoform X1 [K01641; EC 2.3.3.10]
- APOA1 (115344665): apolipoprotein A-I [K08757]
- 115346331: apolipoprotein A-II-like [K08758]
- APOC3 (115344667): apolipoprotein C-III [K08759]
- APOA5 (115344227): apolipoprotein A-V [K09025]
- PLTP (115339843): LOW QUALITY PROTEIN: phospholipid transfer protein [K08761]
- ME1 (115352460): NADP-dependent malic enzyme isoform X1 [K00029; EC 1.1.1.40]
- ME3 (115353535): NADP-dependent malic enzyme, mitochondrial isoform X1 [K00029; EC 1.1.1.40]
- FADS2 (115352166): acyl-CoA 6-desaturase [K10226; EC 1.14.19.3]
- SCD5 (115341351): stearoyl-CoA desaturase 5 [K00507; EC 1.14.19.1]
- SCD (115348333): stearoyl-CoA desaturase [K00507; EC 1.14.19.1]
- 115340134: cytochrome P450 7A1 [K00489; EC 1.14.14.23]
- 115338885: 5-beta-cholestane-3-alpha,7-alpha-diol 12-alpha-hydroxylase [K07431; EC 1.14.14.139]
- NR1H3 (115334352): oxysterols receptor LXR-alpha isoform X1 [K08536]
- 115342636: sterol 26-hydroxylase, mitochondrial [K00488; EC 1.14.15.15]
- DBI (115343305): acyl-CoA-binding protein [K08762]
- LPL (115336420): lipoprotein lipase [K01059; EC 3.1.1.34]
- ACSL4 (115333798): long-chain-fatty-acid--CoA ligase 4 isoform X1 [K01897; EC 6.2.1.3]
- ACSL6 (115334143): long-chain-fatty-acid--CoA ligase 6 isoform X1 [K01897; EC 6.2.1.3]
- ACSL1 (115341666): long-chain-fatty-acid--CoA ligase 1 [K01897; EC 6.2.1.3]
- ACSL3 (115346982): long-chain-fatty-acid--CoA ligase 3 isoform X1 [K01897; EC 6.2.1.3]
- ACSL5 (115348354): long-chain-fatty-acid--CoA ligase 5 [K01897; EC 6.2.1.3]
- ACSBG1 (115342168): long-chain-fatty-acid--CoA ligase ACSBG1 isoform X1 [K15013; EC 6.2.1.3]
- ACSBG2 (115349274): long-chain-fatty-acid--CoA ligase ACSBG2 isoform X2 [K15013; EC 6.2.1.3]
- 115352404: oxidized low-density lipoprotein receptor 1-like isoform X2 [K08763]
- EHHADH (115347400): peroxisomal bifunctional enzyme isoform X1 [K07514; EC 4.2.1.17, 1.1.1.35, 5.3.3.8]
- ACAA1 (115338845): 3-ketoacyl-CoA thiolase, peroxisomal [K07513; EC 2.3.1.16]
- SCP2 (115348992): sterol carrier protein 2 isoform X1 [K08764; EC 2.3.1.176]
- ACOX1 (115341218): peroxisomal acyl-coenzyme A oxidase 1 isoform X1 [K00232; EC 1.3.3.6]
- ACOX3 (115345673): peroxisomal acyl-coenzyme A oxidase 3 isoform X1 [K00232; EC 1.3.3.6]
- ACOX2 (115353747): peroxisomal acyl-coenzyme A oxidase 2 isoform X1 [K10214; EC 1.17.99.3]
- CPT1A (115351747): carnitine O-palmitoyltransferase 1, liver isoform isoform X2 [K08765; EC 2.3.1.21]
- CPT1B (115341778): carnitine O-palmitoyltransferase 1, muscle isoform isoform X1 [K19523; EC 2.3.1.21]
- CPT2 (115348945): carnitine O-palmitoyltransferase 2, mitochondrial isoform X1 [K08766; EC 2.3.1.21]
- ACADL (115342988): long-chain specific acyl-CoA dehydrogenase, mitochondrial isoform X1 [K00255; EC 1.3.8.8]
- 115341277: LOW QUALITY PROTEIN: medium-chain specific acyl-CoA dehydrogenase, mitochondrial-like [K00249; EC 1.3.8.7]
- ACADM (115348699): medium-chain specific acyl-CoA dehydrogenase, mitochondrial isoform X1 [K00249; EC 1.3.8.7]
- ANGPTL4 (115349472): angiopoietin-related protein 4 [K08767]
- SORBS1 (115348337): sorbin and SH3 domain-containing protein 1 [K06086]
- PLIN1 (115342123): perilipin-1 isoform X1 [K08768]
- PLIN2 (115337430): perilipin-2 isoform X1 [K17284]
- ADIPOQ (115347655): adiponectin [K07296]
- 115353351: interstitial collagenase-like [K01388; EC 3.4.24.7]
- ILK (115353222): integrin-linked protein kinase [K06272; EC 2.7.11.1]
- PDPK1 (115335528): 3-phosphoinositide-dependent protein kinase 1 isoform X1 [K06276; EC 2.7.11.1]
- UBC (115346868): polyubiquitin-C isoform X1 [K08770]
- 115338139: LOW QUALITY PROTEIN: phosphoenolpyruvate carboxykinase [GTP], mitochondrial-like [K01596; EC 4.1.1.32]
- PCK1 (115339906): phosphoenolpyruvate carboxykinase, cytosolic [GTP] [K01596; EC 4.1.1.32]
- GK (115343807): glycerol kinase isoform X2 [K00864; EC 2.7.1.30]
- 115336969: aquaporin-7-like [K08771]
